# MAPK signaling pathway - fly - Gambusia affinis (western mosquitofish)
KEGG pathway gaf04013
Organism: Gambusia affinis (western mosquitofish) (Eukaryotes > Animals > Fishes > other Teleostei)
Derived from the reference map by orthology, which does not show that the pathway is active here.
Class: Environmental Information Processing > Signal transduction

The mitogen-activated protein kinase (MAPK) signaling cascades that are highly conserved from yeast to mammals use protein phosphorylation to convey signals intracellularly, and play a crucial role in mitosis, apoptosis, motility and metabolism. In fruit fly, three major classes of MAPK pathways have been distinguished with little or no redundancy, including extracellular signal-regulated kinase (ERK) / Rolled, c-Jun N-terminal kinase (JNK) / Bsk, and p38 kinase. Signals from growth factors or mitogens are dominantly transduced by the ERK pathway, whereas the JNK and p38 pathways are activated mostly by environmental stresses. The MAPK signaling cascades are typically linked to regulation of gene expression, because transcription factors are often the targets of regulatory phosphorylation events.

## Interactions and regulation (reference wiring, genes placed by orthology)
  egfra/122824379 [EGFR] activates shc1.
  shc1 activates sos2/122829977 [SOS].
  sos2/122829977 [SOS] activates kras/zgc:55558.
  kras/zgc:55558 activates braf.
  braf binds ywhaba group (ywhaba, ywhaqb, 122828914 [YWHAB_Q_Z], 122830712 [YWHAB_Q_Z], 122844193 [YWHAB_Q_Z]).
  braf phosphorylates map2k1.
  map2k1 phosphorylates mapk3/mapk1.
  mapk3/mapk1 inhibits cicb/cica, tle3a and etv6/122828036 [ETV6_7]/122831240 [ETV6_7] by phosphorylation.
  mapk3/mapk1 phosphorylates ets1.
  ets1 induces expression of prox3/prox1a/122825261 [PROX1].
  tle3a represses expression of nr2e1.
  cicb/cica represses expression of nr2e1.
  etv6/122828036 [ETV6_7]/122831240 [ETV6_7] represses expression of prox3/prox1a/122825261 [PROX1].
  rasa1a inhibits kras/zgc:55558.
  ptpn11a/ptpn11b activates grb2b.
  grb2b activates sos2/122829977 [SOS].
  spry2 inhibits grb2b.
  spry2 activates 122820791 [RASA3].
  122820791 [RASA3] inhibits kras/zgc:55558.
  ppp2cab/122828563 [PPP2C]/122837014 [PPP2C] dephosphorylates ksr2 and braf.
  ksr2 binds ywhaba group.
  cnksr2a/si:ch211-26b3.4/122844927 [CNKSR2] activates braf.
  cnksr2a/si:ch211-26b3.4/122844927 [CNKSR2] binds samd10b/samd10a/samd12.
  ipo7 activates mapk3/mapk1.
  xpo1a/xpo1b inhibits etv6/122828036 [ETV6_7]/122831240 [ETV6_7].
  siah1 binds tbl1xr1a/tbl1x/122840611 [TBL1].
  siah1 activates ube2d4 group (ube2d4, ube2d2, 122836765 [UBE2D], 122842124 [UBE2D], 122846172 [UBE2D]).
  frk phosphorylates dok2.
  src/122833419 [SRC] phosphorylates dok2.
  tec phosphorylates dok2.
  rreb1a inhibits june/jun/122841430 [JUN].
  june/jun/122841430 [JUN] induces expression of bmp4, pfn1/pfn2b/122841369 [PFN] and dusp10.
  dusp10 inhibits mapk8b group (mapk8b, mapk9, mapk8a, mapk10) by dephosphorylation.
  mapk8b group phosphorylates june/jun/122841430 [JUN].
  mapk8b group inhibits etv6/122828036 [ETV6_7]/122831240 [ETV6_7] by phosphorylation.
  etv6/122828036 [ETV6_7]/122831240 [ETV6_7] represses expression of bmp4, pfn1/pfn2b/122841369 [PFN] and dusp10.
  122822057 [RAC1] group (122822057 [RAC1], 122823718 [RAC1], 122823719 [RAC1], 122823720 [RAC1], 122823722 [RAC1]) activates tnikb/tnika and map3k9.
  tnikb/tnika phosphorylates map3k9 and map3k7/122846497 [MAP3K7].
  tnikb/tnika binds traf6.
  traf6 binds map3k7/122846497 [MAP3K7].
  map3k7/122846497 [MAP3K7] phosphorylates map2k7 and map2k4a/map2k4b.
  map2k4a/map2k4b phosphorylates mapk8b group.
  map2k7 phosphorylates mapk8b group.
  map3k9 phosphorylates map2k7.
  ppm1bb/ppm1ba inhibits map3k9 and map3k7/122846497 [MAP3K7] by dephosphorylation.
  strn4 group (strn4, strn3, 122828929 [STRN1_3_4], 122842457 [STRN1_3_4]) binds mapk8b group, map2k7 and june/jun/122841430 [JUN].
  cyld3 group (cyld3, cyld2, cyldl, cyld) activates traf6.
  tab2 binds traf6 and map3k7/122846497 [MAP3K7].
  bmp4 activates bmpr1bb/bmpr1ba.
  bmpr1bb/bmpr1ba acts indirectly on mapk11 group (mapk11, mapk13, mapk14b, mapk12a, mapk14a, zgc:171775, 122826510 [P38]).
  mapk11 group phosphorylates atf2 and mef2aa.
  mapk11 group indirectly induces expression of tbx2b/122844739 [TBX2].
  atf2 induces expression of duox.
  mef2aa induces expression of sod2.

## Genes
  ets1 (122832373): protein C-ets-1 isoform X1 [K02678]
  122829977: son of sevenless [K03099]
  sos2 (122845940): son of sevenless homolog 2 isoform X1 [K03099]
  traf6 (122845565): TNF receptor-associated factor 6 [K03175; EC 2.3.2.27]
  etv6 (122826310): transcription factor ETV6 isoform X1 [K03211]
  122828036: transcription factor ETV7-like isoform X1 [K03211]
  122831240: transcription factor ETV7-like isoform X1 [K03211]
  rasa1a (122828190): Ras GTPase-activating protein 1 [K04352]
  122824379: melanoma receptor tyrosine-protein kinase isoform X1 [K04361; EC 2.7.10.1]
  egfra (122841048): epidermal growth factor receptor [K04361; EC 2.7.10.1]
  grb2b (122822113): growth factor receptor-bound protein 2b [K04364]
  braf (122826068): serine/threonine-protein kinase B-raf isoform X1 [K04365; EC 2.7.11.1]
  map2k1 (122835026): dual specificity mitogen-activated protein kinase kinase 1 [K04368; EC 2.7.12.2]
  mapk3 (122821961): mitogen-activated protein kinase 3 [K04371; EC 2.7.11.24]
  mapk1 (122828763): mitogen-activated protein kinase 1 [K04371; EC 2.7.11.24]
  122828563: serine/threonine-protein phosphatase 2A catalytic subunit beta isoform [K04382; EC 3.1.3.16]
  122837014: serine/threonine-protein phosphatase 2A catalytic subunit beta isoform-like [K04382; EC 3.1.3.16]
  ppp2cab (122844694): serine/threonine-protein phosphatase 2A catalytic subunit alpha isoform [K04382; EC 3.1.3.16]
  122822057: ras-related C3 botulinum toxin substrate 1 [K04392]
  122823718: rho-related protein rac1A-like isoform X1 [K04392]
  122823719: ras-related C3 botulinum toxin substrate 1-like [K04392]
  122823720: ras-related C3 botulinum toxin substrate 1-like [K04392]
  122823722: ras-related C3 botulinum toxin substrate 1-like [K04392]
  tab2 (122824823): TAK1-binding protein 2 [K04404]
  map3k9 (122845823): mitogen-activated protein kinase kinase kinase 9 isoform X1 [K04417; EC 2.7.11.25]
  map3k5 (122825130): mitogen-activated protein kinase kinase kinase 5 [K04426; EC 2.7.11.25]
  si:ch211-1i11.3 (122831685): mitogen-activated protein kinase kinase kinase 5 isoform X1 [K04426; EC 2.7.11.25]
  map3k7 (122825699): mitogen-activated protein kinase kinase kinase 7 isoform X1 [K04427; EC 2.7.11.25]
  122846497: mitogen-activated protein kinase kinase kinase 7-like isoform X1 [K04427; EC 2.7.11.25]
  map3k4 (122842183): mitogen-activated protein kinase kinase kinase 4 isoform X1 [K04428; EC 2.7.11.25]
  map2k4a (122822534): dual specificity mitogen-activated protein kinase kinase 4a isoform X1 [K04430; EC 2.7.12.2]
  map2k4b (122823156): dual specificity mitogen-activated protein kinase kinase 4b isoform X1 [K04430; EC 2.7.12.2]
  map2k7 (122830227): dual specificity mitogen-activated protein kinase kinase 7 isoform X1 [K04431; EC 2.7.12.2]
  mapk8b (122823403): mitogen-activated protein kinase 8 isoform X1 [K04440; EC 2.7.11.24]
  mapk9 (122836543): mitogen-activated protein kinase 9 isoform X1 [K04440; EC 2.7.11.24]
  mapk8a (122842229): mitogen-activated protein kinase 8 isoform X1 [K04440; EC 2.7.11.24]
  mapk10 (122846859): mitogen-activated protein kinase 10 isoform X1 [K04440; EC 2.7.11.24]
  zgc:171775 (122826436): STKc_p38 domain-containing protein [K04441; EC 2.7.11.24]
  mapk11 (122826508): mitogen-activated protein kinase 11 [K04441; EC 2.7.11.24]
  122826510: mitogen-activated protein kinase 12-like [K04441; EC 2.7.11.24]
  mapk13 (122827801): mitogen-activated protein kinase 13 [K04441; EC 2.7.11.24]
  mapk14b (122834749): mitogen-activated protein kinase 14B isoform X1 [K04441; EC 2.7.11.24]
  mapk12a (122835819): mitogen-activated protein kinase 12 [K04441; EC 2.7.11.24]
  mapk14a (122837287): mitogen-activated protein kinase 14A isoform X1 [K04441; EC 2.7.11.24]
  june (122819303): junE proto-oncogene, AP-1 transcription factor subunit [K04448]
  jun (122839073): transcription factor AP-1 [K04448]
  122841430: transcription factor AP-1-like [K04448]
  atf2 (122840186): cyclic AMP-dependent transcription factor ATF-2 isoform X1 [K04450]
  ppm1bb (122823818): protein phosphatase 1bb isoform X1 [K04461; EC 3.1.3.16]
  ppm1ba (122842063): protein phosphatase 1B isoform X1 [K04461; EC 3.1.3.16]
  tle3a (122835552): transducin-like enhancer protein 3-A isoform X1 [K04497]
  siah1 (122836140): E3 ubiquitin-protein ligase Siah1 isoform X1 [K04506; EC 2.3.2.27]
  tbl1xr1a (122837977): F-box-like\/WD repeat-containing protein TBL1XR1a [K04508]
  tbl1x (122839625): F-box-like\/WD repeat-containing protein TBL1X isoform X1 [K04508]
  122840611: F-box-like\/WD repeat-containing protein TBL1XR1 [K04508]
  sod2 (122825815): superoxide dismutase [Mn], mitochondrial [K04564; EC 1.15.1.1]
  bmp4 (122845608): bone morphogenetic protein 4 [K04662]
  122833419: proto-oncogene tyrosine-protein kinase Src-like isoform X1 [K05704; EC 2.7.10.2]
  src (122834903): proto-oncogene tyrosine-protein kinase Src isoform X1 [K05704; EC 2.7.10.2]
  pfn1 (122820899): profilin-1 [K05759]
  pfn2b (122838524): profilin-2 isoform X1 [K05759]
  122841369: profilin-2-like isoform X1 [K05759]
  shc1 (122830934): SHC-transforming protein 1 [K06279]
  ube2d4 (122828059): ubiquitin-conjugating enzyme E2 D4 isoform X1 [K06689; EC 2.3.2.23]
  122836765: ubiquitin-conjugating enzyme E2 2-like [K06689; EC 2.3.2.23]
  ube2d2 (122837237): ubiquitin-conjugating enzyme E2 D2 isoform X1 [K06689; EC 2.3.2.23]
  122842124: ubiquitin-conjugating enzyme E2 D2-like isoform X1 [K06689; EC 2.3.2.23]
  122846172: ubiquitin-conjugating enzyme E2 D2-like [K06689; EC 2.3.2.23]
  ptpn11a (122819708): tyrosine-protein phosphatase non-receptor type 11 [K07293; EC 3.1.3.48]
  ptpn11b (122831403): tyrosine-protein phosphatase non-receptor type 11b [K07293; EC 3.1.3.48]
  tec (122820950): tyrosine-protein kinase Tec isoform X1 [K07364; EC 2.7.10.2]
  zgc:55558 (122822359): GTPase KRas [K07827]
  kras (122836263): GTPase KRas isoform X1 [K07827]
  nr2e1 (122825820): nuclear receptor subfamily 2 group E member 1 [K08545]
  cyld3 (122819907): ubiquitin carboxyl-terminal hydrolase CYLD [K08601; EC 3.4.19.12]
  cyld2 (122833883): ubiquitin carboxyl-terminal hydrolase CYLD [K08601; EC 3.4.19.12]
  cyldl (122838866): ubiquitin carboxyl-terminal hydrolase CYLD [K08601; EC 3.4.19.12]
  cyld (122846099): ubiquitin carboxyl-terminal hydrolase CYLD isoform X1 [K08601; EC 3.4.19.12]
  tnikb (122824376): TRAF2 and NCK interacting kinase b isoform X1 [K08840; EC 2.7.11.1]
  tnika (122845681): TRAF2 and NCK interacting kinase a isoform X1 [K08840; EC 2.7.11.1]
  frk (122824842): tyrosine-protein kinase SRK2 [K08892; EC 2.7.10.2]
  mef2aa (122835272): myocyte enhancer factor 2aa isoform X1 [K09260]
  tbx2b (122832104): T-box transcription factor TBX2b isoform X1 [K10176]
  122844739: T-box transcription factor TBX3-like isoform X1 [K10176]
  122820791: Ras GTPase-activating protein 3 [K12380]
  duox (122834984): dual oxidase 1 [K13411; EC 1.6.3.1, 1.11.1.-]
  bmpr1bb (122819506): bone morphogenetic protein receptor, type IBb [K13578; EC 2.7.11.30]
  bmpr1ba (122828126): bone morphogenetic protein receptor type-1B isoform X1 [K13578; EC 2.7.11.30]
  xpo1a (122829886): exportin-1 [K14290]
  xpo1b (122842185): exportin-1 isoform X1 [K14290]
  122828914: 14-3-3 protein beta/alpha-1 [K16197]
  122830712: 14-3-3 protein zeta/delta-like [K16197]
  ywhaba (122834030): 14-3-3 protein beta/alpha-A [K16197]
  122844193: 14-3-3 protein beta/alpha-B-like [K16197]
  ywhaqb (122846682): tyrosine 3-monooxygenase/tryptophan 5-monooxygenase activation protein, theta polypeptide b [K16197]
  spry2 (122827267): protein sprouty homolog 2 [K17383]
  cnksr2a (122823943): connector enhancer of kinase suppressor of Ras 2 [K17536]
  si:ch211-26b3.4 (122837293): connector enhancer of kinase suppressor of Ras 2 [K17536]
  122844927: connector enhancer of kinase suppressor of Ras 2 [K17536]
  122828929: striatin-like [K17608]
  strn4 (122833234): striatin-4 [K17608]
  122842457: striatin-like isoform X1 [K17608]
  strn3 (122846029): striatin-3 isoform X1 [K17608]
  ksr2 (122827056): kinase suppressor of Ras 2 isoform X1 [K18529; EC 2.7.11.1]
  rreb1a (122824371): ras-responsive element-binding protein 1 isoform X1 [K20210]
  prox3 (122820297): prospero homeobox 3 [K20211]
  122825261: prospero homeobox protein 1-like [K20211]
  prox1a (122827295): prospero homeobox protein 1a [K20211]
  dusp10 (122825732): dual specificity protein phosphatase 10 [K20216; EC 3.1.3.16, 3.1.3.48]
  ipo7 (122846092): importin-7 [K20223]
  cicb (122831612): protein capicua homolog isoform X1 [K20225]
  cica (122843574): protein capicua homolog isoform X1 [K20225]
  dok2 (122828611): docking protein 2 [K20234]
  samd10b (122829845): sterile alpha motif domain-containing protein 10/12 [K28209]
  samd10a (122832378): sterile alpha motif domain-containing protein 10/12 [K28209]
  samd12 (122843904): sterile alpha motif domain-containing protein 10/12 [K28209]
